Lactobacillus sp. N15.MGS-260 (Tjmoutinho/Lactobacillus): Reactions with no subsystem (part 1 of 2)
Organism: Lactobacillus sp.
240 reactions and 139 genes.

1. [Acyl-carrier-protein] acetyltransferase (rxn05457_c)
   CoA + Myristoyl-ACP ⇌ Myristoyl-CoA + ACP  (cytosol)
   Genes: 1637506_._3_._peg_._85

2. stearyl-ACP:[acyl-carrier-protein] transferase (rxn05459_c), EC 2.3.1.3
   CoA + H+ + Octodecanoyl-ACP ⇌ strcoa + ACP  (cytosol)
   Genes: 1637506_._3_._peg_._85

3. 13-methyl-tetra-decanoyl-ACP:[acyl-carrier-protein] transferase (rxn05453_c), EC 2.3.1.0
   CoA + 2 H+ + 13-methyl-tetra-decanoyl-ACP ⇌ fa3coa + ACP  (cytosol)
   Genes: 1637506_._3_._peg_._85

4. 2-methylbutanoyl-CoA:[acyl-carrier-protein] transferase (rxn05358_c), EC 2.3.1.0
   2-Methylbutyryl-CoA + ACP ⇌ CoA + H+ + 2-methylbutyryl-ACP  (cytosol)
   Genes: 1637506_._3_._peg_._85

5. 4-methyl-3-oxo-hexanoyl-ACP:malonyl-[acyl-carrier-protein] C-acyltransferase (decarboxylating) (rxn05359_c), EC 2.3.1.0
   Malonyl-acyl-carrierprotein- + 2-methylbutyryl-ACP → CO2 + ACP + 4-methyl-3-oxo-hexanoyl-ACP  (cytosol)
   Genes: 1637506_._3_._peg_._842 and 1637506_._3_._peg_._916

6. 2-methylpropionyl-CoA:[acyl-carrier-protein] transferase (rxn05408_c), EC 2.3.1.0
   Isobutyryl-CoA + ACP ⇌ CoA + H+ + isobutyryl-ACP  (cytosol)
   Genes: 1637506_._3_._peg_._85

7. 2-methylpropionyl-ACP:malonyl-[acyl-carrier-protein] C-acyltransferase (decarboxylating) (rxn05409_c), EC 2.3.1.0
   Malonyl-acyl-carrierprotein- + isobutyryl-ACP → CO2 + ACP + 4-methyl-3-oxo-pentanoyl-ACP  (cytosol)
   Genes: 1637506_._3_._peg_._842 and 1637506_._3_._peg_._916

8. 14-methyl-hexa-decanoyl-ACP:[acyl-carrier-protein] transferase (rxn05452_c), EC 2.3.1.0
   CoA + 2 H+ + 14-methyl-hexa-decanoyl-ACP ⇌ fa12coa + ACP  (cytosol)
   Genes: 1637506_._3_._peg_._85

9. anteisoheptadecanoyl-glycerol-3-phosphate O-acyltransferase (rxn10206_c), EC 2.3.1.15
   Glycerol-3-phosphate + fa12coa → CoA + 1-anteisoheptadecanoyl-sn-glycerol 3-phosphate  (cytosol)

10. anteisoheptadecanoyl-1-acylglycerol-3-phosphate O-acyltransferase (rxn10215_c), EC 2.3.1.51
   fa12coa + 1-anteisoheptadecanoyl-sn-glycerol 3-phosphate → CoA + H+ + 1,2-dianteisoheptadecanoyl-sn-glycerol 3-phosphate  (cytosol)

11. anteisoheptadecanoyl-phosphatidate cytidylyltransferase (rxn10221_c), EC 2.7.7.41
   CTP + 1,2-dianteisoheptadecanoyl-sn-glycerol 3-phosphate ⇌ PPi + H+ + CDP-1,2-dianteisoheptadecanoylglycerol  (cytosol)
   Genes: 1637506_._3_._peg_._1619

12. anteisoheptadecanoyl-CDPdiacylglycerol-serine O-phosphatidyltransferase (rxn10227_c), EC 2.7.8.8
   L-Serine + CDP-1,2-dianteisoheptadecanoylglycerol → CMP + 2 H+ + Dianteisoheptadecanoylphosphatidylserine  (cytosol)
   Genes: 1637506_._3_._peg_._1837

13. anteisoheptadecanoyl-phosphatidylserine decarboxylase (rxn10233_c), EC 4.1.1.65
   2 H+ + Dianteisoheptadecanoylphosphatidylserine ⇌ CO2 + Dianteisoheptadecanoylphosphatidylethanolamine  (cytosol)
   Genes: 1637506_._3_._peg_._1836

14. GramNegativeBiomass auto biomass (bio1)
   35.5403 H2O + 40.1102 ATP + 0.00309647 NAD + 0.00309647 NADP + 0.00309647 CoA + 0.00309647 FAD + 0.00309647 Pyridoxal phosphate + 0.00309647 S-Adenosyl-L-methionine + 0.219088 L-Glutamate + 0.00309647 Heme + 0.00309647 Mn2+ + 0.50987 Glycine + 0.00309647 Zn2+ + 0.427934 L-Alanine + 0.135407 GTP + 0.285438 L-Lysine + 0.200831 L-Aspartate + 0.00309647 GSH + 0.00309647 Sulfate + 0.246697 L-Arginine + 0.0841036 CTP + 0.219088 L-Glutamine + 0.179456 L-Serine + 0.00309647 TPP + 0.00309647 Cu2+ + 0.127801 L-Methionine + 0.0908319 UTP + 0.00309647 Ca2+ + 0.0472019 L-Tryptophan + 0.154519 L-Phenylalanine + 0.120677 L-Tyrosine + 0.0761465 L-Cysteine + 0.00309647 Tetrahydrofolate + 0.00309647 Cl- + 0.375389 L-Leucine + 0.016835 dATP + 0.00309647 Putrescine + 0.0792636 L-Histidine + 0.184355 L-Proline + 0.200831 L-Asparagine + 0.00309647 Co2+ + 0.352233 L-Valine + 0.211073 L-Threonine + 0.00309647 Calomide + 0.00309647 10-Formyltetrahydrofolate + 0.00309647 K+ + 0.00309647 Riboflavin + 0.0152072 dGTP + 0.00309647 Mg + 0.00309647 Spermidine + 0.241799 L-Isoleucine + 0.00309647 5-Methyltetrahydrofolate + 0.0152072 dCTP + 0.016835 TTP + 0.00309647 Siroheme + 0.0250106 Bactoprenyl diphosphate + 0.00309647 Fe2+ + 0.00309647 fe3 + 0.00309647 ACP + 0.00309647 2-Demethylmenaquinone 8 + 0.0250106 core oligosaccharide lipid A + 0.00309647 Menaquinone 8 + 0.010648 phosphatidylethanolamine dioctadecanoyl + 0.010648 Phosphatidylglycerol dioctadecanoyl + 0.00309647 Ubiquinone-8 + 0.0250106 Peptidoglycan polymer (n subunits) + 0.010648 Diisoheptadecanoylphosphatidylethanolamine + 0.010648 Dianteisoheptadecanoylphosphatidylethanolamine + 0.010648 Diisoheptadecanoylphosphatidylglycerol + 0.010648 Dianteisoheptadecanoylphosphatidylglycerol + 0.010648 Stearoylcardiolipin (B. subtilis) + 0.010648 Isoheptadecanoylcardiolipin (B. subtilis) + 0.010648 Anteisoheptadecanoylcardiolipin (B. subtilis) + Protein biosynthesis + DNA replication + RNA transcription → 40 ADP + 39.9969 Phosphate + 0.484602 PPi + 40 H+ + 0.00309647 Dimethylbenzimidazole + 0.00309647 Cobinamide + Biomass + 0.00309647 apo-ACP + 0.0250106 Peptidoglycan polymer (n-1 subunits)  (cytosol)

15. Peptidoglycan subunit synthesis (rxn10199_c)
   Undecaprenyl-diphospho-N-acetylmuramoyl--N-acetylglucosamine-L-ala-D-glu-meso-2-6-diaminopimeloyl-D-ala-D-ala + Peptidoglycan polymer (n-1 subunits) ⇌ Bactoprenyl diphosphate + Peptidoglycan polymer (n subunits)  (cytosol)
   Genes: 1637506_._3_._peg_._1251 or 1637506_._3_._peg_._139 or 1637506_._3_._peg_._1493

16. anteisoheptadecanoyl-CDPdiacylglycerol:sn-glycerol-3-phosphate 3-phosphatidyltransferase (rxn10260_c), EC 2.7.8.5
   Glycerol-3-phosphate + CDP-1,2-dianteisoheptadecanoylglycerol ⇌ CMP + Dianteisoheptadecanoylphosphatidylglycerophosphate  (cytosol)
   Genes: 1637506_._3_._peg_._1352

17. anteisoheptadecanoyl-Phosphatidylglycerophosphate phosphohydrolase (rxn10266_c), EC 3.1.3.27
   H2O + Dianteisoheptadecanoylphosphatidylglycerophosphate → Phosphate + H+ + Dianteisoheptadecanoylphosphatidylglycerol  (cytosol)
   Genes: 1637506_._3_._peg_._859

18. anteisoheptadecanoyl-cardiolipin synthase (rxn10338_c)
   2 Dianteisoheptadecanoylphosphatidylglycerol → Glycerol + Anteisoheptadecanoylcardiolipin (B. subtilis)  (cytosol)

19. 12-methyl-tetra-decanoyl-ACP:[acyl-carrier-protein] transferase (rxn05451_c), EC 2.3.1.0
   CoA + 2 H+ + 12-methyl-tetra-decanoyl-ACP ⇌ fa4coa + ACP  (cytosol)
   Genes: 1637506_._3_._peg_._85

20. 12-methyl-tridecanoyl-ACP:[acyl-carrier-protein] transferase (rxn05455_c), EC 2.3.1.0
   CoA + 2 H+ + 12-methyl-tridecanoyl-ACP ⇌ fa1coa + ACP  (cytosol)
   Genes: 1637506_._3_._peg_._85

21. 15-methyl-hexa-decanoyl-ACP:[acyl-carrier-protein] transferase (rxn05454_c), EC 2.3.1.0
   CoA + 2 H+ + 15-methyl-hexa-decanoyl-ACP ⇌ fa11coa + ACP  (cytosol)
   Genes: 1637506_._3_._peg_._85

22. isoheptadecanoyl-1-acylglycerol-3-phosphate O-acyltransferase (rxn10214_c), EC 2.3.1.51
   fa11coa + 1-isoheptadecanoyl-sn-glycerol 3-phosphate → CoA + H+ + 1,2-diisoheptadecanoyl-sn-glycerol 3-phosphate  (cytosol)

23. isoheptadecanoyl-phosphatidate cytidylyltransferase (rxn10220_c), EC 2.7.7.41
   CTP + 1,2-diisoheptadecanoyl-sn-glycerol 3-phosphate ⇌ PPi + H+ + CDP-1,2-diisoheptadecanoylglycerol  (cytosol)
   Genes: 1637506_._3_._peg_._1619

24. isoheptadecanoyl-CDPdiacylglycerol-serine O-phosphatidyltransferase (rxn10226_c), EC 2.7.8.8
   L-Serine + CDP-1,2-diisoheptadecanoylglycerol → CMP + 2 H+ + Diisoheptadecanoylphosphatidylserine  (cytosol)
   Genes: 1637506_._3_._peg_._1837

25. isoheptadecanoyl-phosphatidylserine decarboxylase (rxn10232_c), EC 4.1.1.65
   2 H+ + Diisoheptadecanoylphosphatidylserine ⇌ CO2 + Diisoheptadecanoylphosphatidylethanolamine  (cytosol)
   Genes: 1637506_._3_._peg_._1836

26. isoheptadecanoyl-CDPdiacylglycerol:sn-glycerol-3-phosphate 3-phosphatidyltransferase (rxn10259_c), EC 2.7.8.5
   Glycerol-3-phosphate + CDP-1,2-diisoheptadecanoylglycerol ⇌ CMP + Diisoheptadecanoylphosphatidylglycerophosphate  (cytosol)
   Genes: 1637506_._3_._peg_._1352

27. isoheptadecanoyl-Phosphatidylglycerophosphate phosphohydrolase (rxn10265_c), EC 3.1.3.27
   H2O + Diisoheptadecanoylphosphatidylglycerophosphate → Phosphate + H+ + Diisoheptadecanoylphosphatidylglycerol  (cytosol)
   Genes: 1637506_._3_._peg_._859

28. isoheptadecanoyl-cardiolipin synthase (rxn10337_c)
   2 Diisoheptadecanoylphosphatidylglycerol → Glycerol + Isoheptadecanoylcardiolipin (B. subtilis)  (cytosol)

29. isoheptadecanoyl-glycerol-3-phosphate O-acyltransferase (rxn10205_c), EC 2.3.1.15
   Glycerol-3-phosphate + fa11coa → CoA + 1-isoheptadecanoyl-sn-glycerol 3-phosphate  (cytosol)

30. 14-methyl-pentadecanoyl-ACP:[acyl-carrier-protein] transferase (rxn05456_c), EC 2.3.1.0
   CoA + 2 H+ + 14-methyl-pentadecanoyl-ACP ⇌ fa6coa + ACP  (cytosol)
   Genes: 1637506_._3_._peg_._85

31. 3-methylbutanoyl-CoA:[acyl-carrier-protein] transferase (rxn05383_c), EC 2.3.1.0
   Isovaleryl-CoA + ACP ⇌ CoA + H+ + isovaleryl-ACP  (cytosol)
   Genes: 1637506_._3_._peg_._85

32. 3-methylbutanoyl-ACP:malonyl-[acyl-carrier-protein] C-acyltransferase (decarboxylating) (rxn05384_c), EC 2.3.1.0
   Malonyl-acyl-carrierprotein- + isovaleryl-ACP → CO2 + ACP + 5-methyl-3-oxo-hexanoyl-ACP  (cytosol)
   Genes: 1637506_._3_._peg_._842 and 1637506_._3_._peg_._916

33. fatty-acyl-ACP synthase (n-C14:0ACP), mitochondrial (rxn09436_c)
   H2O + 2 NADP + CO2 + Myristoyl-ACP + ACP → 2 NADPH + 2 H+ + Dodecanoyl-ACP + Malonyl-acyl-carrierprotein-  (cytosol)

34. 7-methyl-octanoyl-ACP:malonyl-[acyl-carrier-protein] C-acyltransferase (decarboxylating) (rxn05392_c), EC 2.3.1.0
   Malonyl-acyl-carrierprotein- + 7-methyl-octanoyl-ACP → CO2 + ACP + 9-methyl-3-oxo-decanoyl-ACP  (cytosol)
   Genes: 1637506_._3_._peg_._842 and 1637506_._3_._peg_._916

35. 9-methyl-3-oxo-decanoyl-ACP:NADP+ oxidoreductase (rxn05393_c), EC 1.1.1.0
   NADPH + H+ + 9-methyl-3-oxo-decanoyl-ACP → NADP + 9-methyl-3-hydroxy-decanoyl-ACP  (cytosol)

36. 9-methyl-3-hydroxy-decanoyl-ACP hydro-lyase (rxn05394_c), EC 4.2.1.0
   9-methyl-3-hydroxy-decanoyl-ACP → H2O + 9-methyl-trans-dec-2-enoyl-ACP  (cytosol)

37. 9-methyl-trans-dec-2-enoyl-ACP:NAD+ oxidoreductase (A-specific) (rxn05441_c), EC 1.3.1.0
   NADH + H+ + 9-methyl-trans-dec-2-enoyl-ACP → NAD + 9-methyl-decanoyl-ACP  (cytosol)
   Genes: 1637506_._3_._peg_._234

38. 9-methyl-decanoyl-ACP:malonyl-[acyl-carrier-protein] C-acyltransferase (decarboxylating) (rxn05396_c), EC 2.3.1.0
   Malonyl-acyl-carrierprotein- + 9-methyl-decanoyl-ACP → CO2 + ACP + 11-methyl-3-oxo-dodecanoyl-ACP  (cytosol)
   Genes: 1637506_._3_._peg_._842 and 1637506_._3_._peg_._916

39. 11-methyl-3-oxo-dodecanoyl-ACP:NADP+ oxidoreductase (rxn05397_c), EC 1.1.1.0
   NADPH + H+ + 11-methyl-3-oxo-dodecanoyl-ACP → NADP + 11-methyl-3-hydroxy-dodecanoyl-ACP  (cytosol)

40. 11-methyl-3-hydroxy-dodecanoyl-ACP hydro-lyase (rxn05398_c), EC 4.2.1.0
   11-methyl-3-hydroxy-dodecanoyl-ACP → H2O + 11-methyl-trans-dodec-2-enoyl-ACP  (cytosol)

41. 11-methyl-trans-dodec-2-enoyl-ACP:NAD+ oxidoreductase (A-specific) (rxn05442_c), EC 1.3.1.0
   NADH + H+ + 11-methyl-trans-dodec-2-enoyl-ACP → NAD + 11-methyl-dodecanoyl-ACP  (cytosol)
   Genes: 1637506_._3_._peg_._234

42. 11-methyl-dodecanoyl-ACP:malonyl-[acyl-carrier-protein] C-acyltransferase (decarboxylating) (rxn05400_c), EC 2.3.1.0
   Malonyl-acyl-carrierprotein- + 11-methyl-dodecanoyl-ACP → CO2 + ACP + 13-methyl-3-oxo-tetra-decanoyl-ACP  (cytosol)
   Genes: 1637506_._3_._peg_._842 and 1637506_._3_._peg_._916

43. 13-methyl-3-oxo-tetra-decanoyl-ACP:NADP+ oxidoreductase (rxn05401_c), EC 1.1.1.0
   NADPH + H+ + 13-methyl-3-oxo-tetra-decanoyl-ACP → NADP + 13-methyl-3-hydroxy-tetra-decanoyl-ACP  (cytosol)

44. 13-methyl-3-hydroxy-tetra-decanoyl-ACP hydro-lyase (rxn05402_c), EC 4.2.1.0
   13-methyl-3-hydroxy-tetra-decanoyl-ACP → H2O + 13-methyl-trans-tetra-dec-2-enoyl-ACP  (cytosol)

45. 13-methyl-trans-tetra-dec-2-enoyl-ACP:NAD+ oxidoreductase (A-specific) (rxn05443_c), EC 1.3.1.0
   NADH + H+ + 13-methyl-trans-tetra-dec-2-enoyl-ACP → NAD + 13-methyl-tetra-decanoyl-ACP  (cytosol)
   Genes: 1637506_._3_._peg_._234

46. 13-methyl-tetra-decanoyl-ACP:malonyl-[acyl-carrier-protein] C-acyltransferase (decarboxylating) (rxn05404_c), EC 2.3.1.0
   Malonyl-acyl-carrierprotein- + 13-methyl-tetra-decanoyl-ACP → CO2 + ACP + 15-methyl-3-oxo-hexa-decanoyl-ACP  (cytosol)
   Genes: 1637506_._3_._peg_._842 and 1637506_._3_._peg_._916

47. 15-methyl-3-oxo-hexa-decanoyl-ACP:NADP+ oxidoreductase (rxn05405_c), EC 1.1.1.0
   NADPH + H+ + 15-methyl-3-oxo-hexa-decanoyl-ACP → NADP + 15-methyl-3-hydroxy-hexa-decanoyl-ACP  (cytosol)

48. 15-methyl-3-hydroxy-hexa-decanoyl-ACP hydro-lyase (rxn05406_c), EC 4.2.1.0
   15-methyl-3-hydroxy-hexa-decanoyl-ACP → H2O + 15-methyl-trans-hexa-dec-2-enoyl-ACP  (cytosol)

49. 15-methyl-trans-hexa-dec-2-enoyl-ACP:NAD+ oxidoreductase (A-specific) (rxn05444_c), EC 1.3.1.0
   NADH + H+ + 15-methyl-trans-hexa-dec-2-enoyl-ACP → NAD + 15-methyl-hexa-decanoyl-ACP  (cytosol)
   Genes: 1637506_._3_._peg_._234

50. 6-methyl-octanoyl-ACP:malonyl-[acyl-carrier-protein] C-acyltransferase (decarboxylating) (rxn05367_c), EC 2.3.1.0
   Malonyl-acyl-carrierprotein- + 6-methyl-octanoyl-ACP → CO2 + ACP + 8-methyl-3-oxo-decanoyl-ACP  (cytosol)
   Genes: 1637506_._3_._peg_._842 and 1637506_._3_._peg_._916

51. 8-methyl-3-oxo-decanoyl-ACP:NADP+ oxidoreductase (rxn05368_c), EC 1.1.1.0
   NADPH + H+ + 8-methyl-3-oxo-decanoyl-ACP → NADP + 8-methyl-3-hydroxy-decanoyl-ACP  (cytosol)

52. 8-methyl-3-hydroxy-decanoyl-ACP hydro-lyase (rxn05369_c), EC 4.2.1.0
   8-methyl-3-hydroxy-decanoyl-ACP → H2O + 8-methyl-trans-dec-2-enoyl-ACP  (cytosol)

53. 8-methyl-trans-dec-2-enoyl-ACP:NAD+ oxidoreductase (A-specific) (rxn05435_c), EC 1.3.1.0
   NADH + H+ + 8-methyl-trans-dec-2-enoyl-ACP → NAD + 8-methyl-decanoyl-ACP  (cytosol)
   Genes: 1637506_._3_._peg_._234

54. 8-methyl-decanoyl-ACP:malonyl-[acyl-carrier-protein] C-acyltransferase (decarboxylating) (rxn05371_c), EC 2.3.1.0
   Malonyl-acyl-carrierprotein- + 8-methyl-decanoyl-ACP → CO2 + ACP + 10-methyl-3-oxo-dodecanoyl-ACP  (cytosol)
   Genes: 1637506_._3_._peg_._842 and 1637506_._3_._peg_._916

55. 10-methyl-3-oxo-dodecanoyl-ACP:NADP+ oxidoreductase (rxn05372_c), EC 1.1.1.0
   NADPH + H+ + 10-methyl-3-oxo-dodecanoyl-ACP → NADP + 10-methyl-3-hydroxy-dodecanoyl-ACP  (cytosol)

56. 10-methyl-3-hydroxy-dodecanoyl-ACP hydro-lyase (rxn05373_c), EC 4.2.1.0
   10-methyl-3-hydroxy-dodecanoyl-ACP → H2O + 10-methyl-trans-dodec-2-enoyl-ACP  (cytosol)

57. 10-methyl-trans-dodec-2-enoyl-ACP:NAD+ oxidoreductase (A-specific) (rxn05436_c), EC 1.3.1.0
   NADH + H+ + 10-methyl-trans-dodec-2-enoyl-ACP → NAD + 10-methyl-dodecanoyl-ACP  (cytosol)
   Genes: 1637506_._3_._peg_._234

58. 10-methyl-dodecanoyl-ACP:malonyl-[acyl-carrier-protein] C-acyltransferase (decarboxylating) (rxn05375_c), EC 2.3.1.0
   Malonyl-acyl-carrierprotein- + 10-methyl-dodecanoyl-ACP → CO2 + ACP + 12-methyl-3-oxo-tetra-decanoyl-ACP  (cytosol)
   Genes: 1637506_._3_._peg_._842 and 1637506_._3_._peg_._916

59. 12-methyl-3-oxo-tetra-decanoyl-ACP:NADP+ oxidoreductase (rxn05376_c), EC 1.1.1.0
   NADPH + H+ + 12-methyl-3-oxo-tetra-decanoyl-ACP → NADP + 12-methyl-3-hydroxy-tetra-decanoyl-ACP  (cytosol)

60. 12-methyl-3-hydroxy-tetra-decanoyl-ACP hydro-lyase (rxn05377_c), EC 4.2.1.0
   12-methyl-3-hydroxy-tetra-decanoyl-ACP → H2O + 12-methyl-trans-tetra-dec-2-enoyl-ACP  (cytosol)

61. 12-methyl-trans-tetra-dec-2-enoyl-ACP:NAD+ oxidoreductase (A-specific) (rxn05437_c), EC 1.3.1.0
   NADH + H+ + 12-methyl-trans-tetra-dec-2-enoyl-ACP → NAD + 12-methyl-tetra-decanoyl-ACP  (cytosol)
   Genes: 1637506_._3_._peg_._234

62. 12-methyl-tetra-decanoyl-ACP:malonyl-[acyl-carrier-protein] C-acyltransferase (decarboxylating) (rxn05379_c), EC 2.3.1.0
   Malonyl-acyl-carrierprotein- + 12-methyl-tetra-decanoyl-ACP → CO2 + ACP + 14-methyl-3-oxo-hexa-decanoyl-ACP  (cytosol)
   Genes: 1637506_._3_._peg_._842 and 1637506_._3_._peg_._916

63. 14-methyl-3-oxo-hexa-decanoyl-ACP:NADP+ oxidoreductase (rxn05380_c), EC 1.1.1.0
   NADPH + H+ + 14-methyl-3-oxo-hexa-decanoyl-ACP → NADP + 14-methyl-3-hydroxy-hexa-decanoyl-ACP  (cytosol)

64. 14-methyl-3-hydroxy-hexa-decanoyl-ACP hydro-lyase (rxn05381_c), EC 4.2.1.0
   14-methyl-3-hydroxy-hexa-decanoyl-ACP → H2O + 14-methyl-trans-hexa-dec-2-enoyl-ACP  (cytosol)

65. 14-methyl-trans-hexa-dec-2-enoyl-ACP:NAD+ oxidoreductase (A-specific) (rxn05438_c), EC 1.3.1.0
   NADH + H+ + 14-methyl-trans-hexa-dec-2-enoyl-ACP → NAD + 14-methyl-hexa-decanoyl-ACP  (cytosol)
   Genes: 1637506_._3_._peg_._234

66. 4-methyl-pentanoyl-ACP:malonyl-[acyl-carrier-protein] C-acyltransferase (decarboxylating) (rxn05413_c), EC 2.3.1.0
   Malonyl-acyl-carrierprotein- + 4-methyl-pentanoyl-ACP → CO2 + ACP + 6-methyl-3-oxo-heptanoyl-ACP  (cytosol)
   Genes: 1637506_._3_._peg_._842 and 1637506_._3_._peg_._916

67. 6-methyl-heptanoyl-ACP:malonyl-[acyl-carrier-protein] C-acyltransferase (decarboxylating) (rxn05417_c), EC 2.3.1.0
   Malonyl-acyl-carrierprotein- + 6-methyl-heptanoyl-ACP → CO2 + ACP + 8-methyl-3-oxo-nonanoyl-ACP  (cytosol)
   Genes: 1637506_._3_._peg_._842 and 1637506_._3_._peg_._916

68. 12-methyl-tridecanoyl-ACP:malonyl-[acyl-carrier-protein] C-acyltransferase (decarboxylating) (rxn05429_c), EC 2.3.1.0
   Malonyl-acyl-carrierprotein- + 12-methyl-tridecanoyl-ACP → CO2 + ACP + 14-methyl-3-oxo-pentadecanoyl-ACP  (cytosol)
   Genes: 1637506_._3_._peg_._842 and 1637506_._3_._peg_._916

69. 5-methyl-hexanoyl-ACP:malonyl-[acyl-carrier-protein] C-acyltransferase (decarboxylating) (rxn05388_c), EC 2.3.1.0
   Malonyl-acyl-carrierprotein- + 5-methyl-hexanoyl-ACP → CO2 + ACP + 7-methyl-3-oxo-octanoyl-ACP  (cytosol)
   Genes: 1637506_._3_._peg_._842 and 1637506_._3_._peg_._916

70. 7-methyl-3-oxo-octanoyl-ACP:NADP+ oxidoreductase (rxn05389_c), EC 1.1.1.0
   NADPH + H+ + 7-methyl-3-oxo-octanoyl-ACP → NADP + 7-methyl-3-hydroxy-octanoyl-ACP  (cytosol)

71. 7-methyl-3-hydroxy-octanoyl-ACP hydro-lyase (rxn05390_c), EC 4.2.1.0
   7-methyl-3-hydroxy-octanoyl-ACP → H2O + 7-methyl-trans-oct-2-enoyl-ACP  (cytosol)

72. 7-methyl-trans-oct-2-enoyl-ACP:NAD+ oxidoreductase (A-specific) (rxn05440_c), EC 1.3.1.0
   NADH + H+ + 7-methyl-trans-oct-2-enoyl-ACP → NAD + 7-methyl-octanoyl-ACP  (cytosol)
   Genes: 1637506_._3_._peg_._234

73. 4-methyl-hexanoyl-ACP:malonyl-[acyl-carrier-protein] C-acyltransferase (decarboxylating) (rxn05363_c), EC 2.3.1.0
   Malonyl-acyl-carrierprotein- + 4-methyl-hexanoyl-ACP → CO2 + ACP + 6-methyl-3-oxo-octanoyl-ACP  (cytosol)
   Genes: 1637506_._3_._peg_._842 and 1637506_._3_._peg_._916

74. 6-methyl-3-oxo-octanoyl-ACP:NADP+ oxidoreductase (rxn05364_c), EC 1.1.1.0
   NADPH + H+ + 6-methyl-3-oxo-octanoyl-ACP → NADP + 6-methyl-3-hydroxy-octanoyl-ACP  (cytosol)

75. 6-methyl-3-hydroxy-octanoyl-ACP hydro-lyase (rxn05365_c), EC 4.2.1.0
   6-methyl-3-hydroxy-octanoyl-ACP → H2O + 6-methyl-trans-oct-2-enoyl-ACP  (cytosol)

76. 6-methyl-trans-oct-2-enoyl-ACP:NAD+ oxidoreductase (A-specific) (rxn05434_c), EC 1.3.1.0
   NADH + H+ + 6-methyl-trans-oct-2-enoyl-ACP → NAD + 6-methyl-octanoyl-ACP  (cytosol)
   Genes: 1637506_._3_._peg_._234

77. 3-Oxooctodecanoyl-ACP:malonyl-[acyl-carrier-protein] C-acyltransferase (decarboxylating) (rxn05460_c), EC 2.3.1.0
   hexadecanoyl-acp + Malonyl-acyl-carrierprotein- → CO2 + ACP + 3-Oxooctodecanoyl-ACP  (cytosol)
   Genes: 1637506_._3_._peg_._842 and 1637506_._3_._peg_._916

78. 8-methyl-nonanoyl-ACP:malonyl-[acyl-carrier-protein] C-acyltransferase (decarboxylating) (rxn05421_c), EC 2.3.1.0
   Malonyl-acyl-carrierprotein- + 8-methyl-nonanoyl-ACP → CO2 + ACP + 10-methyl-3-oxo-undecanoyl-ACP  (cytosol)
   Genes: 1637506_._3_._peg_._842 and 1637506_._3_._peg_._916

79. 10-methyl-undecanoyl-ACP:malonyl-[acyl-carrier-protein] C-acyltransferase (decarboxylating) (rxn05425_c), EC 2.3.1.0
   Malonyl-acyl-carrierprotein- + 10-methyl-undecanoyl-ACP → CO2 + ACP + 12-methyl-3-oxo-tridecanoyl-ACP  (cytosol)
   Genes: 1637506_._3_._peg_._842 and 1637506_._3_._peg_._916

80. 5-methyl-3-oxo-hexanoyl-ACP:NADP+ oxidoreductase (rxn05385_c), EC 1.1.1.0
   NADPH + H+ + 5-methyl-3-oxo-hexanoyl-ACP → NADP + 5-methyl-3-hydroxy-hexanoyl-ACP  (cytosol)

81. 5-methyl-3-hydroxy-hexanoyl-ACP hydro-lyase (rxn05386_c), EC 4.2.1.0
   5-methyl-3-hydroxy-hexanoyl-ACP → H2O + 5-methyl-trans-hex-2-enoyl-ACP  (cytosol)

82. 5-methyl-trans-hex-2-enoyl-ACP:NAD+ oxidoreductase (A-specific) (rxn05439_c), EC 1.3.1.0
   NADH + H+ + 5-methyl-trans-hex-2-enoyl-ACP → NAD + 5-methyl-hexanoyl-ACP  (cytosol)
   Genes: 1637506_._3_._peg_._234

83. 4-methyl-3-oxo-hexanoyl-ACP:NADP+ oxidoreductase (rxn05360_c), EC 1.1.1.0
   NADPH + H+ + 4-methyl-3-oxo-hexanoyl-ACP → NADP + 4-methyl-3-hydroxy-hexanoyl-ACP  (cytosol)

84. 4-methyl-3-hydroxy-hexanoyl-ACP hydro-lyase (rxn05361_c), EC 4.2.1.0
   4-methyl-3-hydroxy-hexanoyl-ACP → H2O + 4-methyl-trans-hex-2-enoyl-ACP  (cytosol)

85. 4-methyl-trans-hex-2-enoyl-ACP:NAD+ oxidoreductase (A-specific) (rxn05433_c), EC 1.3.1.0
   NADH + H+ + 4-methyl-trans-hex-2-enoyl-ACP → NAD + 4-methyl-hexanoyl-ACP  (cytosol)
   Genes: 1637506_._3_._peg_._234

86. DNA replication (rxn13783_c)
   → DNA replication  (cytosol)
   Genes: 1637506_._3_._peg_._1146 and 1637506_._3_._peg_._1148 and 1637506_._3_._peg_._131 and 1637506_._3_._peg_._143 and 1637506_._3_._peg_._1534 and 1637506_._3_._peg_._159 and 1637506_._3_._peg_._160 and 1637506_._3_._peg_._1625 and 1637506_._3_._peg_._1700 and 1637506_._3_._peg_._1815 and 1637506_._3_._peg_._188 and 1637506_._3_._peg_._220 and 1637506_._3_._peg_._329

87. aminopeptidase (rxn12637_c), EC 3.4.13.18
   H2O + gly-asp-L ⇌ Glycine + L-Aspartate  (cytosol)
   Genes: 1637506_._3_._peg_._266 or 1637506_._3_._peg_._1096

88. Gly-Phe aminopeptidase (rxn12846_c), EC 3.4.11.2
   H2O + Gly-Phe ⇌ Glycine + L-Phenylalanine  (cytosol)
   Genes: 1637506_._3_._peg_._266 or 1637506_._3_._peg_._1096

89. aminopeptidase (rxn12641_c), EC 3.4.13.18
   H2O + L-alanylglycine ⇌ Glycine + L-Alanine  (cytosol)
   Genes: 1637506_._3_._peg_._266 or 1637506_._3_._peg_._1096

90. Gly-Try aminopeptidase (rxn12847_c), EC 3.4.11.2
   H2O + Gly-Tyr ⇌ Glycine + L-Tyrosine  (cytosol)
   Genes: 1637506_._3_._peg_._266 or 1637506_._3_._peg_._1096

91. aminopeptidase (rxn12646_c), EC 3.4.13.18
   H2O + Gly-Gln ⇌ Glycine + L-Glutamine  (cytosol)
   Genes: 1637506_._3_._peg_._266 or 1637506_._3_._peg_._1096

92. Gly-Cys aminopeptidase (rxn12844_c), EC 3.4.11.2
   H2O + Gly-Cys ⇌ Glycine + L-Cysteine  (cytosol)
   Genes: 1637506_._3_._peg_._266 or 1637506_._3_._peg_._1096

93. methionyl aminopeptidase (rxn12634_c)
   H2O + gly-glu-L ⇌ L-Glutamate + Glycine  (cytosol)
   Genes: 1637506_._3_._peg_._266 or 1637506_._3_._peg_._1096

94. methionyl aminopeptidase (rxn12640_c)
   H2O + ala-L-glu-L ⇌ L-Glutamate + L-Alanine  (cytosol)
   Genes: 1637506_._3_._peg_._266 or 1637506_._3_._peg_._1096

95. ATP:L-glutamate 1-phosphotransferase (rxn00181_c), EC 2.7.2.13
   ATP + L-Glutamate + H+ ⇌ ADP + L-Glutamyl 1-phosphate  (cytosol)
   Genes: 1637506_._3_._peg_._1265

96. methionyl aminopeptidase (rxn12644_c)
   H2O + ala-L-Thr-L ⇌ L-Alanine + L-Threonine  (cytosol)
   Genes: 1637506_._3_._peg_._266 or 1637506_._3_._peg_._1096

97. aminopeptidase (rxn12639_c), EC 3.4.13.18
   H2O + Ala-Gln ⇌ L-Alanine + L-Glutamine  (cytosol)
   Genes: 1637506_._3_._peg_._266 or 1637506_._3_._peg_._1096

98. aminopeptidase (rxn12633_c), EC 3.4.13.18
   H2O + ala-L-asp-L ⇌ L-Alanine + L-Aspartate  (cytosol)
   Genes: 1637506_._3_._peg_._266 or 1637506_._3_._peg_._1096

99. aminopeptidase (rxn12642_c), EC 3.4.13.18
   H2O + Ala-His ⇌ L-Alanine + L-Histidine  (cytosol)
   Genes: 1637506_._3_._peg_._266 or 1637506_._3_._peg_._1096

100. methionyl aminopeptidase (rxn12636_c)
   H2O + H+ + met-L-ala-L ⇌ L-Alanine + L-Methionine  (cytosol)
   Genes: 1637506_._3_._peg_._266 or 1637506_._3_._peg_._1096

101. aminopeptidase (rxn12635_c), EC 3.4.13.18
   H2O + Gly-Met ⇌ Glycine + L-Methionine  (cytosol)
   Genes: 1637506_._3_._peg_._266 or 1637506_._3_._peg_._1096

102. Gly-Leu aminopeptidase (rxn12845_c), EC 3.4.11.2
   H2O + Gly-Leu ⇌ Glycine + L-Leucine  (cytosol)
   Genes: 1637506_._3_._peg_._266 or 1637506_._3_._peg_._1096

103. Glycodeoxycholate amidohydrolase (rxn03094_c), EC 3.5.1.24
   H2O + Glycodeoxycholate ⇌ Glycine + Deoxycholate  (cytosol)
   Genes: 1637506_._3_._peg_._1494 or 1637506_._3_._peg_._509

104. methionyl aminopeptidase (rxn12645_c)
   H2O + gly-asn-L ⇌ Glycine + L-Asparagine  (cytosol)
   Genes: 1637506_._3_._peg_._266 or 1637506_._3_._peg_._1096

105. Taurodeoxycholate amidohydrolase (rxn03095_c), EC 3.5.1.24
   H2O + Taurodeoxycholate ⇌ Taurine + Deoxycholate  (cytosol)
   Genes: 1637506_._3_._peg_._1494 or 1637506_._3_._peg_._509

106. N(alpha)-Benzyloxycarbonyl-L-leucine urethanehydrolase (rxn01854_c), EC 3.5.1.64
   H2O + H+ + N(alpha)-Benzyloxycarbonyl-L-leucine ⇌ CO2 + L-Leucine + Phenylcarbinol  (cytosol)
   Genes: 1637506_._3_._peg_._993

107. isohexadecanoyl-phosphatidate cytidylyltransferase (rxn10225_c), EC 2.7.7.41
   CTP + 1,2-diisohexadecanoyl-sn-glycerol 3-phosphate ⇌ PPi + H+ + CDP-1,2-diisohexadecanoylglycerol  (cytosol)
   Genes: 1637506_._3_._peg_._1619

108. isohexadecanoyl-CDPdiacylglycerol-serine O-phosphatidyltransferase (rxn10231_c), EC 2.7.8.8
   L-Serine + CDP-1,2-diisohexadecanoylglycerol → CMP + 2 H+ + Diisohexadecanoylphosphatidylserine  (cytosol)
   Genes: 1637506_._3_._peg_._1837

109. isohexadecanoyl-phosphatidylserine decarboxylase (rxn10237_c), EC 4.1.1.65
   2 H+ + Diisohexadecanoylphosphatidylserine ⇌ CO2 + Diisohexadecanoylphosphatidylethanolamine  (cytosol)
   Genes: 1637506_._3_._peg_._1836

110. isohexadecanoyl-CDPdiacylglycerol:sn-glycerol-3-phosphate 3-phosphatidyltransferase (rxn10264_c), EC 2.7.8.5
   Glycerol-3-phosphate + CDP-1,2-diisohexadecanoylglycerol ⇌ CMP + Diisohexadecanoylphosphatidylglycerophosphate  (cytosol)
   Genes: 1637506_._3_._peg_._1352

111. isohexadecanoyl-Phosphatidylglycerophosphate phosphohydrolase (rxn10270_c), EC 3.1.3.27
   H2O + Diisohexadecanoylphosphatidylglycerophosphate → Phosphate + H+ + Diisohexadecanoylphosphatidylglycerol  (cytosol)
   Genes: 1637506_._3_._peg_._859

112. rxn03463 (rxn03463_c), EC 2.4.99.8
   CMP-N-acetylneuraminate + GT1a ⇌ CMP + H+ + GQ1  (cytosol)
   Genes: 1637506_._3_._peg_._1324

113. ATP:nucleoside-phosphate phosphotransferase (rxn05814_c), EC 2.7.4.4
   ATP + Nucleoside phosphate ⇌ ADP + NDP  (cytosol)
   Genes: 1637506_._3_._peg_._55

114. CDP-diacylglycerol synthetase (n-C14:1) (rxn08308_c), EC 2.7.7.41
   CTP + 1,2-ditetradec-7-enoyl-sn-glycerol 3-phosphate ⇌ PPi + H+ + CDP-1,2-ditetradec-7-enoylglycerol  (cytosol)
   Genes: 1637506_._3_._peg_._1619

115. Phosphatidylglycerol synthase (n-C14:1) (rxn09110_c), EC 2.7.8.5
   Glycerol-3-phosphate + CDP-1,2-ditetradec-7-enoylglycerol ⇌ CMP + Phosphatidylglycerophosphate ditetradec-7-enoyl  (cytosol)
   Genes: 1637506_._3_._peg_._1352

116. phosphatidylglycerol phosphate phosphatase (n-C14:1) (rxn09103_c), EC 3.1.3.27
   H2O + Phosphatidylglycerophosphate ditetradec-7-enoyl → Phosphate + H+ + Phosphatidylglycerol ditetradec-7-enoyl  (cytosol)
   Genes: 1637506_._3_._peg_._859